Organism: Selaginella moellendorffii
Source: MapMan bin assignment (PLAZA 5.0)

Plastidial/nuclear pathway (4):
SMO115G0272, SMO331G0008, SMO367G0243, SMO367G0280

Cytosolic pathway (1):
SMO171G0020

MapMan bin: Polyamine metabolism > putrescine biosynthesis
Identifier: 8.1
Parent bin: Polyamine metabolism
Child terms with annotated genes: Polyamine metabolism > putrescine biosynthesis > plastidial/nuclear pathway (4); Polyamine metabolism > putrescine biosynthesis > cytosolic pathway (1)
